A KEGG organism pathway
Organism: Moellerella wisconsensis (Prokaryotes > Bacteria > Enterobacteria > Moellerella)
The steps and any description are KEGG's general ones. This genome's genes are matched to them by orthology.

Reaction sequence 1
1) 3,4-Dihydroxyphenylacetate <=> 2-Hydroxy-5-carboxymethylmuconate semialdehyde. 3,4-Dihydroxyphenylacetate + Oxygen <=> 2-Hydroxy-5-carboxymethylmuconate semialdehyde (R03303, EC 1.13.11.15). Catalysed by 3,4-dihydroxyphenylacetate 2,3-dioxygenase: hpaD (MNY66_12700).
2) 2-Hydroxy-5-carboxymethylmuconate semialdehyde <=> 5-Carboxymethyl-2-hydroxymuconate. 2-Hydroxy-5-carboxymethylmuconate semialdehyde + NAD+ + H2O <=> 5-Carboxymethyl-2-hydroxymuconate + NADH + H+ (R04418, EC 1.2.1.60). Catalysed by 5-carboxymethyl-2-hydroxymuconic-semialdehyde dehydrogenase: hpaE (MNY66_12695).
3) 5-Carboxymethyl-2-hydroxymuconate <=> 5-Carboxy-2-oxohept-3-enedioate (R04379, EC 5.3.3.10). Catalysed by 5-carboxymethyl-2-hydroxymuconate isomerase: MNY66_12705.
4) 5-Carboxy-2-oxohept-3-enedioate => 2-Hydroxyhepta-2,4-dienedioate. 5-Carboxy-2-oxohept-3-enedioate <=> 2-Hydroxyhepta-2,4-dienedioate + CO2 (R04380, EC 4.1.1.68). Catalysed by 5-oxopent-3-ene-1,2,5-tricarboxylate decarboxylase / 2-hydroxyhepta-2,4-diene-1,7-dioate isomerase: MNY66_12690.
5) 2-Hydroxyhepta-2,4-dienedioate <=> 2-Oxohept-3-enedioate. 2-Oxohept-3-enedioate <=> 2-Hydroxyhepta-2,4-dienedioate (R04134, EC 5.3.3.-). Catalysed by 5-oxopent-3-ene-1,2,5-tricarboxylate decarboxylase / 2-hydroxyhepta-2,4-diene-1,7-dioate isomerase: MNY66_12690.

Further reactions
* L-Tyrosine <=> 3-(4-Hydroxyphenyl)pyruvate. L-Tyrosine + 2-Oxoglutarate <=> 3-(4-Hydroxyphenyl)pyruvate + L-Glutamate (R00734, EC 2.6.1.1, 2.6.1.57, 2.6.1.9). Catalysed by aspartate aminotransferase: MNY66_05085; histidinol-phosphate aminotransferase: hisC (MNY66_04325); aromatic-amino-acid transaminase: MNY66_13740.
* 3,4-Dihydroxyphenylacetaldehyde => 3,4-Dihydroxyphenylacetate. 3,4-Dihydroxyphenylacetaldehyde + NAD+ + H2O <=> 3,4-Dihydroxyphenylacetate + NADH + H+ (R03300, EC 1.2.1.39). Catalysed by phenylacetaldehyde dehydrogenase: MNY66_13450.
* 4-Hydroxyphenylacetaldehyde <=> 4-Hydroxyphenylacetate. 4-Hydroxyphenylacetaldehyde + NAD+ + H2O <=> 4-Hydroxyphenylacetate + NADH + H+ (R02695, EC 1.2.1.39). Catalysed by phenylacetaldehyde dehydrogenase: MNY66_13450.
* 4-Hydroxyphenylacetate => 3,4-Dihydroxyphenylacetate. 4-Hydroxyphenylacetate + Oxygen + NADH + H+ <=> 3,4-Dihydroxyphenylacetate + NAD+ + H2O (R02698, EC 1.14.14.9). Catalysed by 4-hydroxyphenylacetate 3-monooxygenase: hpaB (MNY66_12740); flavin reductase (NADH): hpaC (MNY66_12745).
* 2-Hydroxyhepta-2,4-dienedioate => 2,4-Dihydroxyhept-2-enedioate. 2-Hydroxyhepta-2,4-dienedioate + H2O <=> 2,4-Dihydroxyhept-2-enedioate (R06897, EC 4.2.1.-). Catalysed by 2-oxo-hept-3-ene-1,7-dioate hydratase: hpaH (MNY66_12720).
* 2,4-Dihydroxyhept-2-enedioate => Succinate semialdehyde. Succinate semialdehyde + Pyruvate <=> 2,4-Dihydroxyhept-2-enedioate (R01647, EC 4.1.2.52). Catalysed by 4-hydroxy-2-oxoheptanedioate aldolase: hpaI (MNY66_12725).
* Succinate semialdehyde => Succinate. Succinate semialdehyde + NAD+ + H2O <=> Succinate + NADH + H+ (R00713, EC 1.2.1.16). Catalysed by succinate-semialdehyde dehydrogenase / glutarate-semialdehyde dehydrogenase: MNY66_12715.
* Succinate semialdehyde => Succinate. Succinate semialdehyde + NADP+ + H2O <=> Succinate + NADPH + H+ (R00714, EC 1.2.1.16, 1.2.1.79). Catalysed by succinate-semialdehyde dehydrogenase / glutarate-semialdehyde dehydrogenase: MNY66_12715.
* 2-Oxohept-3-enedioate => 2,4-Dihydroxyhept-2-enedioate. 2-Oxohept-3-enedioate + H2O <=> 2,4-Dihydroxyhept-2-enedioate (R04132, EC 4.2.1.-). Catalysed by 2-oxo-hept-3-ene-1,7-dioate hydratase: hpaH.
* 3-Hydroxyphenylacetate => 3,4-Dihydroxyphenylacetate. 3-Hydroxyphenylacetate + Oxygen + NADH + H+ <=> 3,4-Dihydroxyphenylacetate + NAD+ + H2O (R03299, EC 1.14.14.9). Catalysed by 4-hydroxyphenylacetate 3-monooxygenase: hpaB; flavin reductase (NADH): hpaC.
* 3,4-Dihydroxyphenylethyleneglycol <=> 3,4-Dihydroxymandelaldehyde. 3,4-Dihydroxyphenylethyleneglycol + NAD+ <=> 3,4-Dihydroxymandelaldehyde + NADH + H+ (R04880, EC 1.1.1.1). Catalysed by S-(hydroxymethyl)glutathione dehydrogenase / alcohol dehydrogenase: MNY66_13965, frmA (MNY66_16885); acetaldehyde dehydrogenase / alcohol dehydrogenase: adhE (MNY66_08515); alcohol dehydrogenase, propanol-preferring: adhP (MNY66_07615).

This pathway is Tyrosine metabolism - Moellerella wisconsensis.
KEGG pathway mwi00350
Class: Metabolism > Amino acid metabolism

Modules complete in this genome
* Homoprotocatechuate degradation, homoprotocatechuate => 2-oxohept-3-enedioate (M00533)
